# Fatty acid biosynthesis - Mycobacterium simiae
KEGG pathway msim00061
Organism: Mycobacterium simiae (Prokaryotes > Bacteria > Actinomycetota > Mycobacterium)
Projected from a reference pathway through KEGG orthologs, so not all of it need apply to this organism.
Class: Metabolism > Lipid metabolism

## Fatty acid biosynthesis, elongation (module M00083, complete in this genome)
1) Acetyl-[acyl-carrier protein] + Malonyl-[acyl-carrier protein] => Acetoacetyl-[acp]. Acetyl-[acyl-carrier protein] + Malonyl-[acyl-carrier protein] <=> Acetoacetyl-[acp] + CO2 + Acyl-carrier protein (R04355, EC 2.3.1.-). Catalysed by fatty acid synthase, bacteria type: fas (MSIM_40990).
2) Acetoacetyl-[acp] <=> (3R)-3-Hydroxybutanoyl-[acyl-carrier protein]. (3R)-3-Hydroxybutanoyl-[acyl-carrier protein] + NADP+ <=> Acetoacetyl-[acp] + NADPH + H+ (R04533, EC 1.1.1.100, 2.3.1.-). Catalysed by 3-oxoacyl-[acyl-carrier protein] reductase: MSIM_12430, fabG4 (MSIM_20250), MSIM_22950, MSIM_31770, MSIM_34040, fabG_3 (MSIM_34210), MSIM_34260, MSIM_35190, MSIM_35590, MSIM_35600, fabG2 (MSIM_40200); fatty acid synthase, bacteria type: fas.
3) (3R)-3-Hydroxybutanoyl-[acyl-carrier protein] <=> But-2-enoyl-[acyl-carrier protein]. (3R)-3-Hydroxybutanoyl-[acyl-carrier protein] <=> But-2-enoyl-[acyl-carrier protein] + H2O (R04428, EC 2.3.1.-). Catalysed by fatty acid synthase, bacteria type: fas.
4) But-2-enoyl-[acyl-carrier protein] <=> Butyryl-[acp]. Butyryl-[acp] + NAD+ <=> But-2-enoyl-[acyl-carrier protein] + NADH + H+ (R04429, EC 1.3.1.9, 2.3.1.-). Catalysed by enoyl-[acyl-carrier protein] reductase II: MSIM_50220; fatty acid synthase, bacteria type: fas.
5) Butyryl-[acp] + Malonyl-[acyl-carrier protein] => 3-Oxohexanoyl-[acp]. Butyryl-[acp] + Malonyl-[acyl-carrier protein] <=> 3-Oxohexanoyl-[acp] + CO2 + Acyl-carrier protein (R04952, EC 2.3.1.-). Catalysed by fatty acid synthase, bacteria type: fas.
6) 3-Oxohexanoyl-[acp] <=> (3R)-3-Hydroxyhexanoyl-[acyl-carrier protein]. (3R)-3-Hydroxyhexanoyl-[acyl-carrier protein] + NADP+ <=> 3-Oxohexanoyl-[acp] + NADPH + H+ (R04953, EC 1.1.1.100, 2.3.1.-). Catalysed by 3-oxoacyl-[acyl-carrier protein] reductase: MSIM_12430, fabG4, MSIM_22950, MSIM_31770, MSIM_34040, fabG_3, MSIM_34260, MSIM_35190, MSIM_35590, MSIM_35600, fabG2; fatty acid synthase, bacteria type: fas.
7) (3R)-3-Hydroxyhexanoyl-[acyl-carrier protein] <=> trans-Hex-2-enoyl-[acp]. (3R)-3-Hydroxyhexanoyl-[acyl-carrier protein] <=> trans-Hex-2-enoyl-[acp] + H2O (R04954, EC 2.3.1.-). Catalysed by fatty acid synthase, bacteria type: fas.
8) trans-Hex-2-enoyl-[acp] <=> Hexanoyl-[acp]. Hexanoyl-[acp] + NAD+ <=> trans-Hex-2-enoyl-[acp] + NADH + H+ (R04955, EC 1.3.1.9, 2.3.1.-). Catalysed by enoyl-[acyl-carrier protein] reductase II: MSIM_50220; fatty acid synthase, bacteria type: fas.
9) Hexanoyl-[acp] + Malonyl-[acyl-carrier protein] => 3-Oxooctanoyl-[acp]. Hexanoyl-[acp] + Malonyl-[acyl-carrier protein] <=> 3-Oxooctanoyl-[acp] + CO2 + Acyl-carrier protein (R04957, EC 2.3.1.-). Catalysed by fatty acid synthase, bacteria type: fas.
10) 3-Oxooctanoyl-[acp] <=> (3R)-3-Hydroxyoctanoyl-[acyl-carrier protein]. (3R)-3-Hydroxyoctanoyl-[acyl-carrier protein] + NADP+ <=> 3-Oxooctanoyl-[acp] + NADPH + H+ (R04536, EC 1.1.1.100, 2.3.1.-). Catalysed by 3-oxoacyl-[acyl-carrier protein] reductase: MSIM_12430, fabG4, MSIM_22950, MSIM_31770, MSIM_34040, fabG_3, MSIM_34260, MSIM_35190, MSIM_35590, MSIM_35600, fabG2; fatty acid synthase, bacteria type: fas.
11) (3R)-3-Hydroxyoctanoyl-[acyl-carrier protein] <=> trans-Oct-2-enoyl-[acp]. (3R)-3-Hydroxyoctanoyl-[acyl-carrier protein] <=> trans-Oct-2-enoyl-[acp] + H2O (R04537, EC 2.3.1.-). Catalysed by fatty acid synthase, bacteria type: fas.
12) trans-Oct-2-enoyl-[acp] <=> Octanoyl-[acp]. Octanoyl-[acp] + NAD+ <=> trans-Oct-2-enoyl-[acp] + NADH + H+ (R04958, EC 1.3.1.9, 2.3.1.-). Catalysed by enoyl-[acyl-carrier protein] reductase II: MSIM_50220; fatty acid synthase, bacteria type: fas.
13) Octanoyl-[acp] + Malonyl-[acyl-carrier protein] => 3-Oxodecanoyl-[acp]. Octanoyl-[acp] + Malonyl-[acyl-carrier protein] <=> 3-Oxodecanoyl-[acp] + CO2 + Acyl-carrier protein (R04960, EC 2.3.1.-). Catalysed by fatty acid synthase, bacteria type: fas.
14) 3-Oxodecanoyl-[acp] <=> (3R)-3-Hydroxydecanoyl-[acyl-carrier protein]. (3R)-3-Hydroxydecanoyl-[acyl-carrier protein] + NADP+ <=> 3-Oxodecanoyl-[acp] + NADPH (R04534, EC 1.1.1.100, 2.3.1.-). Catalysed by 3-oxoacyl-[acyl-carrier protein] reductase: MSIM_12430, fabG4, MSIM_22950, MSIM_31770, MSIM_34040, fabG_3, MSIM_34260, MSIM_35190, MSIM_35590, MSIM_35600, fabG2; fatty acid synthase, bacteria type: fas.
15) (3R)-3-Hydroxydecanoyl-[acyl-carrier protein] <=> trans-Dec-2-enoyl-[acp]. (3R)-3-Hydroxydecanoyl-[acyl-carrier protein] <=> trans-Dec-2-enoyl-[acp] + H2O (R04535, EC 2.3.1.-). Catalysed by fatty acid synthase, bacteria type: fas.
16) trans-Dec-2-enoyl-[acp] <=> Decanoyl-[acp]. Decanoyl-[acp] + NAD+ <=> trans-Dec-2-enoyl-[acp] + NADH + H+ (R04961, EC 1.3.1.9, 2.3.1.-). Catalysed by enoyl-[acyl-carrier protein] reductase II: MSIM_50220; fatty acid synthase, bacteria type: fas.
17) Decanoyl-[acp] + Malonyl-[acyl-carrier protein] => 3-Oxododecanoyl-[acp]. Decanoyl-[acp] + Malonyl-[acyl-carrier protein] <=> 3-Oxododecanoyl-[acp] + CO2 + Acyl-carrier protein (R04963, EC 2.3.1.-). Catalysed by fatty acid synthase, bacteria type: fas.
18) 3-Oxododecanoyl-[acp] <=> (3R)-3-Hydroxydodecanoyl-[acyl-carrier protein]. (3R)-3-Hydroxydodecanoyl-[acyl-carrier protein] + NADP+ <=> 3-Oxododecanoyl-[acp] + NADPH + H+ (R04964, EC 1.1.1.100, 2.3.1.-). Catalysed by 3-oxoacyl-[acyl-carrier protein] reductase: MSIM_12430, fabG4, MSIM_22950, MSIM_31770, MSIM_34040, fabG_3, MSIM_34260, MSIM_35190, MSIM_35590, MSIM_35600, fabG2; fatty acid synthase, bacteria type: fas.
19) (3R)-3-Hydroxydodecanoyl-[acyl-carrier protein] <=> trans-Dodec-2-enoyl-[acp]. (3R)-3-Hydroxydodecanoyl-[acyl-carrier protein] <=> trans-Dodec-2-enoyl-[acp] + H2O (R04965, EC 2.3.1.-). Catalysed by fatty acid synthase, bacteria type: fas.
20) trans-Dodec-2-enoyl-[acp] <=> Dodecanoyl-[acyl-carrier protein]. Dodecanoyl-[acyl-carrier protein] + NAD+ <=> trans-Dodec-2-enoyl-[acp] + NADH + H+ (R04724, EC 1.3.1.9, 2.3.1.-). Catalysed by enoyl-[acyl-carrier protein] reductase II: MSIM_50220; fatty acid synthase, bacteria type: fas.
21) Dodecanoyl-[acyl-carrier protein] + Malonyl-[acyl-carrier protein] => 3-Oxotetradecanoyl-[acp]. Dodecanoyl-[acyl-carrier protein] + Malonyl-[acyl-carrier protein] <=> 3-Oxotetradecanoyl-[acp] + CO2 + Acyl-carrier protein (R04726, EC 2.3.1.-). Catalysed by fatty acid synthase, bacteria type: fas.
22) 3-Oxotetradecanoyl-[acp] <=> (3R)-3-Hydroxytetradecanoyl-[acyl-carrier protein]. (3R)-3-Hydroxytetradecanoyl-[acyl-carrier protein] + NADP+ <=> 3-Oxotetradecanoyl-[acp] + NADPH + H+ (R04566, EC 1.1.1.100, 2.3.1.-). Catalysed by 3-oxoacyl-[acyl-carrier protein] reductase: MSIM_12430, fabG4, MSIM_22950, MSIM_31770, MSIM_34040, fabG_3, MSIM_34260, MSIM_35190, MSIM_35590, MSIM_35600, fabG2; fatty acid synthase, bacteria type: fas.
23) (3R)-3-Hydroxytetradecanoyl-[acyl-carrier protein] <=> trans-Tetradec-2-enoyl-[acp]. (3R)-3-Hydroxytetradecanoyl-[acyl-carrier protein] <=> trans-Tetradec-2-enoyl-[acp] + H2O (R04568, EC 2.3.1.-). Catalysed by fatty acid synthase, bacteria type: fas.
24) trans-Tetradec-2-enoyl-[acp] <=> Tetradecanoyl-[acp]. Tetradecanoyl-[acp] + NAD+ <=> trans-Tetradec-2-enoyl-[acp] + NADH + H+ (R04966, EC 1.3.1.9, 2.3.1.-). Catalysed by enoyl-[acyl-carrier protein] reductase II: MSIM_50220; fatty acid synthase, bacteria type: fas.
25) Tetradecanoyl-[acp] + Malonyl-[acyl-carrier protein] => 3-Oxohexadecanoyl-[acp]. Tetradecanoyl-[acp] + Malonyl-[acyl-carrier protein] <=> 3-Oxohexadecanoyl-[acp] + CO2 + Acyl-carrier protein (R04968, EC 2.3.1.-). Catalysed by fatty acid synthase, bacteria type: fas.
26) 3-Oxohexadecanoyl-[acp] <=> (3R)-3-Hydroxypalmitoyl-[acyl-carrier protein]. (3R)-3-Hydroxypalmitoyl-[acyl-carrier protein] + NADP+ <=> 3-Oxohexadecanoyl-[acp] + NADPH + H+ (R04543, EC 1.1.1.100, 2.3.1.-). Catalysed by 3-oxoacyl-[acyl-carrier protein] reductase: MSIM_12430, fabG4, MSIM_22950, MSIM_31770, MSIM_34040, fabG_3, MSIM_34260, MSIM_35190, MSIM_35590, MSIM_35600, fabG2; fatty acid synthase, bacteria type: fas.
27) (3R)-3-Hydroxypalmitoyl-[acyl-carrier protein] <=> trans-Hexadec-2-enoyl-[acp]. (3R)-3-Hydroxypalmitoyl-[acyl-carrier protein] <=> trans-Hexadec-2-enoyl-[acp] + H2O (R04544, EC 2.3.1.-). Catalysed by fatty acid synthase, bacteria type: fas.
28) trans-Hexadec-2-enoyl-[acp] <=> Hexadecanoyl-[acp]. Hexadecanoyl-[acp] + NAD+ <=> trans-Hexadec-2-enoyl-[acp] + NADH + H+ (R04969, EC 1.3.1.9, 2.3.1.-). Catalysed by enoyl-[acyl-carrier protein] reductase II: MSIM_50220; fatty acid synthase, bacteria type: fas.

## Fatty acid biosynthesis, initiation (module M00082, complete in this genome)
1) Acetyl-CoA <=> Malonyl-CoA. ATP + Acetyl-CoA + HCO3- <=> ADP + Orthophosphate + Malonyl-CoA (R00742, EC 6.4.1.2). Catalysed by acetyl-CoA carboxylase biotin carboxyl carrier protein: MSIM_12340; acetyl-CoA/propionyl-CoA/long-chain acyl-CoA carboxylase, biotin carboxylase, biotin carboxyl carrier protein: MSIM_13640; acetyl-CoA/propionyl-CoA carboxylase carboxyl transferase subunit: accD6 (MSIM_45140).
2) Malonyl-CoA => Malonyl-[acyl-carrier protein]. Malonyl-CoA + Acyl-carrier protein <=> CoA + Malonyl-[acyl-carrier protein] (R01626, EC 2.3.1.39, 2.3.1.-). Catalysed by [acyl-carrier-protein] S-malonyltransferase: fabD2 (MSIM_16370), fabD (MSIM_45180); fatty acid synthase, bacteria type: fas.
3) From the substrate of step 1: Acetyl-CoA => Acetyl-[acyl-carrier protein]. Acetyl-CoA + Acyl-carrier protein <=> CoA + Acetyl-[acyl-carrier protein] (R01624, EC 2.3.1.-). Catalysed by fatty acid synthase, bacteria type: fas.
4) Acetyl-[acyl-carrier protein] + Malonyl-[acyl-carrier protein] => Acetoacetyl-[acp]. Reaction R04355 (fas), as in step 1 of module M00083.
  Alternative to steps 3-4: Acetyl-CoA + Malonyl-[acyl-carrier protein] => Acetoacetyl-[acp]. Acetyl-CoA + Malonyl-[acyl-carrier protein] <=> Acetoacetyl-[acp] + CoA + CO2 (R10707, EC 2.3.1.180). Catalysed by 3-oxoacyl-[acyl-carrier-protein] synthase III: MSIM_13360, MSIM_15480.

## Further reactions
  Hexadecanoic acid => Palmitoyl-CoA. ATP + Hexadecanoic acid + CoA <=> AMP + Palmitoyl-CoA + Diphosphate (R01280, EC 6.2.1.3). Catalysed by long-chain-fatty-acid---CoA ligase: MSIM_35640, MSIM_43580, MSIM_45990.
  3-Oxoacyl-[acyl-carrier protein] <=> (3R)-3-Hydroxyacyl-[acyl-carrier protein]. (3R)-3-Hydroxyacyl-[acyl-carrier protein] + NADP+ <=> 3-Oxoacyl-[acyl-carrier protein] + NADPH + H+ (R02767, EC 1.1.1.100). Catalysed by 3-oxoacyl-[acyl-carrier protein] reductase: MSIM_12430, fabG4, MSIM_22950, MSIM_31770, MSIM_34040, fabG_3, MSIM_34260, MSIM_35190, MSIM_35590, MSIM_35600, fabG2.
  trans-2,3-Dehydroacyl-[acyl-carrier protein] <=> Acyl-[acyl-carrier protein]. Acyl-[acyl-carrier protein] + NAD+ <=> trans-2,3-Dehydroacyl-[acyl-carrier protein] + NADH + H+ (R01403, EC 1.3.1.9). Catalysed by enoyl-[acyl-carrier protein] reductase II: MSIM_50220.
  Hexadecanoyl-[acp] + Malonyl-[acyl-carrier protein] => 3-Oxostearoyl-[acp]. Hexadecanoyl-[acp] + Malonyl-[acyl-carrier protein] <=> 3-Oxostearoyl-[acp] + Acyl-carrier protein + CO2 (R07762, EC 2.3.1.-). Catalysed by fatty acid synthase, bacteria type: fas.
  3-Oxostearoyl-[acp] <=> (3R)-3-Hydroxyoctadecanoyl-[acyl-carrier protein]. 3-Oxostearoyl-[acp] + NADPH + H+ <=> (3R)-3-Hydroxyoctadecanoyl-[acyl-carrier protein] + NADP+ (R07763, EC 1.1.1.100, 2.3.1.-). Catalysed by 3-oxoacyl-[acyl-carrier protein] reductase: MSIM_12430, fabG4, MSIM_22950, MSIM_31770, MSIM_34040, fabG_3, MSIM_34260, MSIM_35190, MSIM_35590, MSIM_35600, fabG2; fatty acid synthase, bacteria type: fas.
  (3R)-3-Hydroxyoctadecanoyl-[acyl-carrier protein] <=> (2E)-Octadecenoyl-[acp]. (3R)-3-Hydroxyoctadecanoyl-[acyl-carrier protein] <=> (2E)-Octadecenoyl-[acp] + H2O (R07764, EC 2.3.1.-). Catalysed by fatty acid synthase, bacteria type: fas.
  (2E)-Octadecenoyl-[acp] <=> Octadecanoyl-[acyl-carrier protein]. (2E)-Octadecenoyl-[acp] + NADH + H+ <=> Octadecanoyl-[acyl-carrier protein] + NAD+ (R07765, EC 1.3.1.9, 2.3.1.-). Catalysed by enoyl-[acyl-carrier protein] reductase II: MSIM_50220; fatty acid synthase, bacteria type: fas.
  Octadecanoyl-[acyl-carrier protein] => Oleoyl-[acyl-carrier protein]. Octadecanoyl-[acyl-carrier protein] + 2 Reduced ferredoxin + Oxygen + 2 H+ <=> Oleoyl-[acyl-carrier protein] + 2 Oxidized ferredoxin + 2 H2O (R03370, EC 1.14.19.2). Catalysed by acyl-[acyl-carrier protein] desaturase: desA1_1 (MSIM_31090), desA1_2 (MSIM_53420); acyl-[acyl-carrier protein] desaturase: desA2 (MSIM_37290).
  Hexadecanoyl-[acp] => Hexadecenoyl-[acyl-carrier protein]. Hexadecanoyl-[acp] + 2 Reduced ferredoxin + Oxygen + 2 H+ <=> Hexadecenoyl-[acyl-carrier protein] + 2 Oxidized ferredoxin + 2 H2O (R08161, EC 1.14.19.2). Catalysed by acyl-[acyl-carrier protein] desaturase: desA1_1, desA1_2; acyl-[acyl-carrier protein] desaturase: desA2.
  Hexadecanoyl-[acp] => Palmitoyl-CoA. Hexadecanoyl-[acp] + CoA <=> Palmitoyl-CoA + Acyl-carrier protein (R10700, EC 2.3.1.-). Catalysed by fatty acid synthase, bacteria type: fas.
  Long-chain fatty acid => Long-chain acyl-CoA. ATP + Long-chain fatty acid + CoA <=> AMP + Diphosphate + Long-chain acyl-CoA (R00390, EC 6.2.1.3). Catalysed by long-chain-fatty-acid---CoA ligase: MSIM_35640, MSIM_43580, MSIM_45990.
  Malonyl-CoA + Acetyl-CoA => Long-chain acyl-CoA. Acetyl-CoA + n Malonyl-CoA + n NADPH + n NADH + 2n H+ <=> Long-chain acyl-CoA + n CoA + n CO2 + n NADP+ + n NAD+ + n H2O (R12328, EC 2.3.1.-). Catalysed by fatty acid synthase, bacteria type: fas.

## Other genes on the map
  mbtL (MSIM_40080): acyl carrier protein MbtL [K02078]
  acpM (MSIM_45170): meromycolate extension acyl carrier protein [K02078]
  MSIM_29220: oxidoreductase [K28220; EC 1.1.-.-]

## Modules complete in this genome
  beta-Oxidation, acyl-CoA synthesis (M00086)
  Fatty acid biosynthesis, initiation (M00082)
  Fatty acid biosynthesis, elongation (M00083)
